# Nucleotide excision repair - Rhodomicrobium lacus
KEGG pathway rlac03420
Organism: Rhodomicrobium lacus (Prokaryotes > Bacteria > Alphaproteobacteria > Rhodomicrobium)
Projected from a reference pathway through KEGG orthologs, so not all of it need apply to this organism.
Only part of this genome's gene assignments is listed here.
Class: Genetic Information Processing > Replication and repair

## Genes
* ligA (QMO75_09790): NAD-dependent DNA ligase LigA [K01972; EC 6.5.1.2]
* polA (QMO75_03435): DNA polymerase I [K02335; EC 2.7.7.7]
* QMO75_15095: UvrD-helicase domain-containing protein [K03657; EC 5.6.2.4]
* uvrA (QMO75_03275): excinuclease ABC subunit A [K03701]
* uvrB (QMO75_13115): excinuclease ABC subunit B [K03702]
* uvrC (QMO75_09075): excinuclease ABC subunit C [K03703]
* mfd (QMO75_03665): transcription-repair coupling factor [K03723; EC 5.6.2.4]
